Glycerolipid metabolism - Plecotus auritus (brown big-eared bat)
KEGG pathway pots00561
Organism: Plecotus auritus (brown big-eared bat)
Projected from a reference pathway through KEGG orthologs, so not all of it need apply to this organism.
Only part of this genome's gene assignments is listed here.
Class: Metabolism > Lipid metabolism

[Acylglycerol degradation (module M00098, complete in this genome)]
(1) Triacylglycerol => 1,2-Diacyl-sn-glycerol. Triacylglycerol + H2O <=> 1,2-Diacyl-sn-glycerol + Fatty acid (R02250, EC 3.1.1.3). Catalysed by bile salt-stimulated lipase: AC0HY7_015227 (308248394); pancreatic triacylglycerol lipase: AC0HY7_024623 (308257790); pancreatic lipase-related protein 1: AC0HY7_024491 (308257658); pancreatic lipase-related protein 2: AC0HY7_024492 (308257659); patatin-like phospholipase domain-containing protein 2: PNPLA2 (308257476); endothelial lipase: LIPG (308256484).
(2) 1,2-Diacyl-sn-glycerol => 1-Acylglycerol. 1,2-Diacyl-sn-glycerol + H2O <=> 1-Acylglycerol + Fatty acid (R02687, EC 3.1.1.3). Catalysed by bile salt-stimulated lipase: AC0HY7_015227; pancreatic triacylglycerol lipase: AC0HY7_024623; pancreatic lipase-related protein 1: AC0HY7_024491; pancreatic lipase-related protein 2: AC0HY7_024492; patatin-like phospholipase domain-containing protein 2: PNPLA2; endothelial lipase: LIPG.
(3) 1-Acylglycerol => Glycerol. 1-Acylglycerol + H2O <=> Glycerol + Fatty acid (R01351, EC 3.1.1.23). Catalysed by abhydrolase domain-containing protein 16A: ABHD16A (308246951).

[Triacylglycerol biosynthesis (module M00089, partly present)]
(1) sn-Glycerol 3-phosphate => 1-Acyl-sn-glycerol 3-phosphate. Reaction R00851.
(2) 1-Acyl-sn-glycerol 3-phosphate => Phosphatidate. Phosphatidate + CoA <=> 1-Acyl-sn-glycerol 3-phosphate + Acyl-CoA (R02241, EC 2.3.1.51). Catalysed by lysocardiolipin and lysophospholipid acyltransferase: LCLAT1 (308256415); lysophosphatidic acid acyltransferase / lysophosphatidylinositol acyltransferase: AGPAT3 (308242970), AGPAT4 (308247020).
(3) Phosphatidate => 1,2-Diacyl-sn-glycerol. Phosphatidate + H2O <=> 1,2-Diacyl-sn-glycerol + Orthophosphate (R02239, EC 3.1.3.4). Catalysed by phospholipid phosphatase: PLPP3 (308242306), PLPP2 (308251227), PLPP1 (308252547); phosphatidate phosphatase LPIN: LPIN3 (308256372), LPIN1 (308256409), LPIN2 (308256917); diacylglycerol diphosphate phosphatase / phosphatidate phosphatase: PLPP4 (308234258), PLPP5 (308243216).
(4) 1,2-Diacyl-sn-glycerol => Triacylglycerol. Triacylglycerol + CoA <=> 1,2-Diacyl-sn-glycerol + Acyl-CoA (R02251, EC 2.3.1.20). Catalysed by diacylglycerol O-acyltransferase 2: DGAT2 (308234485).

[Further reactions]
- 1-Acylglycerol => 1,2-Diacyl-sn-glycerol. Acyl-CoA + 1-Acylglycerol <=> CoA + 1,2-Diacyl-sn-glycerol (R03755, EC 2.3.1.22). Catalysed by 2-acylglycerol O-acyltransferase 2: MOGAT2 (308233823); 2-acylglycerol O-acyltransferase 1: MOGAT1 (308249206); DGAT1/2-independent enzyme synthesizing storage lipids: TMEM68 (308236811).
- 1,2-Diacyl-sn-glycerol => Phosphatidate. ATP + 1,2-Diacyl-sn-glycerol <=> ADP + Phosphatidate (R02240, EC 2.7.1.107). Catalysed by diacylglycerol kinase (ATP): DGKZ (308234521), DGKK (308239623), DGKG (308242019), DGKH (308243689), DGKA (308244548), DGKB (308245832), DGKI (308247471), DGKD (308248073), DGKQ (308252162), DGKE (308252975).
- Digalactosyl-diacylglycerol => 1,2-Diacyl-3-beta-D-galactosyl-sn-glycerol. Digalactosyl-diacylglycerol + H2O <=> 1,2-Diacyl-3-beta-D-galactosyl-sn-glycerol + D-Galactose (R04470, EC 3.2.1.22). Catalysed by alpha-galactosidase: GLA (308239965).
- 1-Acylglycerol => 1,2-Diacyl-sn-glycerol. 2,3-Dehydroacyl-CoA + 1-Acylglycerol <=> CoA + 1,2-Diacyl-sn-glycerol (R03756, EC 2.3.1.22). Catalysed by 2-acylglycerol O-acyltransferase 2: MOGAT2; 2-acylglycerol O-acyltransferase 1: MOGAT1; DGAT1/2-independent enzyme synthesizing storage lipids: TMEM68.
- Glycerone => Glycerone phosphate. ATP + Glycerone <=> ADP + Glycerone phosphate (R01011, EC 2.7.1.29). Catalysed by triose/dihydroxyacetone kinase / FAD-AMP lyase (cyclizing): TKFC (308234592).
- Glycerol <=> D-Glyceraldehyde. Glycerol + NAD+ <=> D-Glyceraldehyde + NADH + H+ (R01036, EC 1.1.1.21). Catalysed by aldehyde reductase: AKR1B1 (308247682).
- D-Glyceraldehyde <=> D-Glycerate. D-Glyceraldehyde + NAD+ + H2O <=> D-Glycerate + NADH + H+ (R01752, EC 1.2.1.3). Catalysed by aldehyde dehydrogenase family 9 member A1: ALDH9A1 (308237763).
- D-Glycerate => 2-Phospho-D-glycerate. D-Glycerate + ATP <=> 2-Phospho-D-glycerate + ADP (R08572, EC 2.7.1.165). Catalysed by glycerate 2-kinase: GLYCTK (308250767).
- Glycerol <=> D-Glyceraldehyde. Glycerol + NADP+ <=> D-Glyceraldehyde + NADPH + H+ (R01041, EC 1.1.1.2, 1.1.1.21). Catalysed by alcohol dehydrogenase (NADP+): AKR1A1 (308242281); aldehyde reductase: AKR1B1.

[Modules complete in this genome]
- Acylglycerol degradation (M00098)
